# PK24580.1 targets (part 2 of 2)

Organism: Cannabis sativa
Source: PlantRegMap
Method: promoter scan with the factor's binding motif, no further support

Genes with the motif in their promoter, continued:
PK13941.1 PK16046.1 PK15675.1 PK05166.1 PK26997.1 PK11317.2 PK01191.1 PK03487.2 PK01193.2 PK00969.1 PK16072.1_2 PK14981.2 PK18600.1 PK13136.7 PK04812.1 PK17369.1_58 PK19047.1_2 PK29205.1 PK28920.1_2 PK08450.1 PK25149.1_3 PK07738.1 PK14058.3 PK11056.1 PK16421.12_7
PK10784.1 PK21678.1 PK15757.1_2 PK10917.1 PK21822.1_2 PK02631.1 PK17963.1 PK11858.4 PK03518.1_2 PK02970.1_2 PK00237.1 PK15239.1 PK02634.1 PK25901.1 PK03487.2_2 PK00102.2 PK03279.5 PK12676.1_3 PK14922.1 PK01970.1_62 PK08144.2 PK08338.1 PK08986.1 PK21231.1 PK04748.1_3
PK27857.1 PK14089.1_2 PK06546.1 PK01669.1 PK24877.1 PK11899.1 PK07091.2_2 PK22383.1_2 PK02823.2 PK06995.4 PK22891.1 PK02052.2_3 PK16585.1_2 PK22529.2 PK14727.1 PK01950.2 PK15390.1_6 PK15314.1_2 PK03929.1 PK11069.1_2 PK04983.1 PK14756.4_3 PK19521.1_3 PK16060.1_2 PK14684.4_2
PK26090.1_2 PK11014.1_3 PK01337.1_2 PK04234.1 PK16510.1_2 PK03054.1 PK26053.1_2 PK09370.1 PK17369.1_35 PK14202.1 PK25546.1_2 PK13205.1_2 PK26970.1_2 PK11597.1_2 PK25354.1 PK10317.1_2 PK15744.1_3 PK06129.4_3 PK05280.1_2 PK08085.1_3 PK01869.1 PK02424.1 PK03618.2 PK03665.1_3 PK12961.1
PK11131.1 PK15999.1 PK10213.1_3 PK25468.1 PK16073.1_4 PK09093.3_2 PK02052.5 PK03330.2 PK26547.1 PK08158.1 PK20314.1 PK02576.1_2 PK04748.1_2 PK12897.1_3 PK19588.1_2 PK24206.1 PK04242.3 PK13004.1_3 PK06069.2 PK29459.1_2 PK05445.1_2 PK21329.1 PK28739.1 PK26334.1_4 PK16250.1_3
PK06255.1 PK18595.1 PK24781.1_3 PK11980.1_9 PK23419.1_2 PK11949.4 PK10391.2_2 PK27070.1_305 PK00598.1 PK02610.1 PK04061.2_2 PK15323.2_5 PK01693.1_2 PK23844.1 PK11555.2 PK24527.1 PK16851.1 PK14931.1_2 PK13781.1 PK12143.1 PK23792.1 PK21243.1_3 PK11332.1_2 PK11283.2 PK08370.1_2
PK06254.1_2 PK28779.1_2 PK02151.3_2 PK03330.1 PK24167.1_3 PK18212.1 PK11280.1_2 PK29602.1 PK25171.1_5 PK08108.2_4 PK18977.1 PK20635.1 PK02172.1_2 PK04145.1 PK21885.1 PK27070.1_173 PK02823.2_2 PK26555.1 PK00811.1 PK01581.1_3 PK13611.1_3 PK09289.1 PK17519.2 PK18371.1 PK19521.1
PK18858.1_3 PK23703.1_2 PK05417.1_2 PK27809.1_2 PK22733.1 PK04850.1 PK13025.1 PK16942.1 PK10237.1_2 PK01143.1 PK18994.2_2 PK09408.1_2 PK18474.1 PK26849.1 PK27152.1 PK08897.1 PK25460.1 PK13445.1 PK00079.1 PK03173.1_3 PK22073.1 PK18682.1_2 PK08889.2_2 PK06255.1_2 PK13692.3_8
PK19662.2 PK17807.1 PK19487.1_2 PK11261.1_2 PK15059.1_3 PK13334.1_2 PK03041.2 PK02634.1_2 PK11977.3_3 PK09189.1 PK28333.1 PK10425.1_2 PK04088.2_2 PK13789.1 PK19173.3_60 PK16496.2 PK10505.1_4 PK25733.1_2 PK05476.3_2 PK20389.1_2 PK11704.1_3 PK07728.1 PK28214.1 PK22493.1_2 PK03783.1_3
PK07372.1 PK27877.1_2 PK04845.2 PK24698.1_3 PK21001.1_2 PK01997.1 PK20010.1 PK00202.4 PK16404.1 PK20450.1_4 PK03645.1_2 PK24663.1 PK15164.1_2 PK27286.1 PK27070.1_197 PK09651.2 PK24511.1 PK07777.1_2 PK16138.1_2 PK04305.1_2 PK17549.1 PK20063.2 PK13948.2_2 PK08162.1_2 PK25293.1_74
PK09997.2 PK01981.2 PK25296.1 PK14986.1 PK04527.1 PK24617.1 PK19257.1 PK14909.1_2 PK19545.1_2 PK02987.2_56 PK05544.1 PK14240.1 PK24155.1 PK08937.1_2 PK02546.1 PK07706.3 PK16688.1 PK01073.3 PK21719.1 PK11335.2 PK10165.1 PK27070.1_116 PK27842.1_3 PK11507.1 PK07714.1
PK20550.1 PK02987.4_24 PK04318.1 PK20597.1_2 PK01969.1_3 PK17339.1 PK03100.2_3 PK27792.1_2 PK07970.1_2 PK10525.1 PK19730.1 PK00347.1 PK03240.1 PK16922.1_2 PK14347.1 PK18494.1_3 PK16854.3 PK08656.1 PK04776.1 PK06284.2_2 PK20261.1_2 PK09721.1 PK13024.1 PK15469.1 PK11240.4
PK02642.3 PK23524.3 PK05912.1_6 PK01023.14_18 PK14461.1 PK27153.1 PK25834.1_48 PK10253.1 PK19176.1 PK27595.1_2 PK06612.2_3 PK29661.1 PK27600.1 PK19173.3_47 PK04499.1_3 PK04272.1 PK07500.2 PK16962.1_2 PK09648.1_2 PK13094.1_2 PK10913.1 PK02819.1_2 PK07704.1_2 PK00018.1 PK09845.1_3
PK04837.1 PK14393.1_3 PK21865.1_3 PK29811.1_2 PK10809.1_2 PK28581.1 PK14265.1 PK07076.2 PK20802.1 PK09748.1 PK06710.2 PK26801.1 PK01969.2_2 PK05814.2 PK08591.1 PK09155.1 PK24762.1 PK01229.1 PK06535.3 PK05423.3 PK13089.1 PK16470.1 PK12844.1 PK05697.1 PK10460.1_3
PK14023.2 PK01554.1 PK05548.2 PK03058.3_4 PK09192.1 PK18208.3 PK27324.1_2 PK26365.1 PK03920.1 PK10953.3_2 PK17560.1_2 PK06693.1 PK04454.1_4 PK22531.1_3 PK14776.1_2 PK26875.1_2 PK03261.2_2 PK05660.1_2 PK14112.1_4 PK09898.1_2 PK22762.1 PK04430.2 PK11810.1 PK04390.1 PK07408.1
PK24676.1 PK11565.2 PK27327.1 PK28880.1 PK09702.1 PK01778.1 PK00826.1_3 PK07882.1 PK09457.2_2 PK09564.2 PK14089.1_3 PK18963.1 PK21560.3 PK11166.5 PK28135.1 PK16360.1_2 PK01388.10_2 PK21707.1 PK02608.1_2 PK02347.1_4 PK27070.1_167 PK10755.1 PK17693.1_2 PK14528.1_4 PK09389.2
PK06612.2_4 PK12727.1_3 PK29666.1 PK03053.3 PK00275.3 PK06612.3_4 PK14909.1 PK17727.1 PK04353.2 PK23357.2 PK01450.1_2 PK02718.1_3 PK28101.1 PK03879.1 PK17231.1 PK08153.2_2 PK22709.1_4 PK02200.1 PK04362.3_3 PK27768.1 PK20244.1 PK02978.1_3 PK09901.1_2 PK27579.1 PK00624.3
PK18999.2 PK08153.2 PK28379.1 PK16403.2 PK21316.1_2 PK08317.1 PK18572.1_3 PK11423.1_2 PK12140.1_3 PK10407.1_2 PK10877.2 PK24167.1 PK14667.1 PK07728.1_2 PK02945.1 PK09349.1 PK22690.1 PK03242.1_5 PK22006.1 PK19015.1 PK09946.1_2 PK04748.2_2 PK01103.1 PK09440.1_2 PK18997.1
PK21662.1 PK24746.1_3 PK28072.1_2 PK25377.1 PK00715.1 PK10056.1 PK28418.1_2 PK07522.2_2 PK21560.2 PK25419.1 PK06486.1_2 PK14689.1 PK27561.1_3 PK03227.1 PK04026.1 PK18162.1 PK28947.1 PK04633.1_2 PK05094.7 PK01566.1 PK28227.2 PK03988.1_5 PK04394.1 PK16250.1 PK02980.3_2
PK12848.1 PK18075.1 PK11386.1 PK21390.1 PK06548.1_4 PK06804.1_2 PK23185.1 PK16701.2 PK23114.1 PK17948.1 PK11472.2_2 PK03112.2_2 PK11240.2 PK20928.1 PK18444.4 PK07024.1 PK14689.1_2 PK04845.1 PK00698.1 PK12101.1 PK02887.2 PK27303.1_3 PK09043.1_2 PK00353.2 PK23292.1_2
PK10561.1 PK09518.1 PK02351.2 PK17607.1_3 PK06374.1 PK28296.1 PK20034.1 PK13508.1_2 PK15472.1 PK10598.1 PK05133.1_3 PK02987.3 PK28057.1_2 PK04624.1 PK16624.2 PK02697.1_6 PK28477.1_2 PK26441.1 PK10781.2 PK02101.2 PK01693.1 PK14501.1 PK03113.1_2 PK29658.1 PK12551.1
PK04363.1 PK17322.1_2 PK00079.2 PK02768.1_3 PK01895.1_2 PK03407.1_2 PK24968.1_3 PK22601.1 PK18130.2 PK03074.1 PK09435.1_5 PK18984.1 PK11016.1_2 PK19476.1 PK17287.1 PK13561.1_4 PK29557.1 PK24756.1 PK04659.1_5 PK20579.1 PK06211.1_2 PK26323.1 PK27660.1_2 PK00872.1_6 PK16258.4_2
PK01751.1_2 PK00692.1_2 PK04767.1 PK10068.3 PK17560.2_2 PK03370.2 PK01190.4 PK03330.2_2 PK22832.1_2 PK03100.1_3 PK04374.3 PK24964.1 PK01702.1 PK13844.1_3 PK05017.2_2 PK13508.1_4 PK08115.1 PK26198.1 PK08476.1 PK04117.2_4 PK18375.1_2 PK21773.1_2 PK10332.1 PK19527.3 PK08778.1
PK02987.2_232 PK13448.1_3 PK09709.1 PK09682.1 PK20969.1 PK03149.2 PK28186.1 PK00231.3 PK29386.1 PK23493.1_7 PK13165.1_4 PK03454.3_3 PK26497.1_2 PK11274.1 PK28646.1_2 PK15840.1 PK13590.1 PK01923.3 PK01960.1_3 PK04961.1_4 PK29027.1 PK02157.2_2 PK06402.1 PK27314.1 PK06065.1
PK17582.1_4 PK29518.10 PK00797.1_3 PK11797.1 PK06614.2_3 PK23389.1 PK17286.1 PK18994.1 PK11368.1 PK20543.2 PK06904.2_3 PK26163.1 PK20903.1_2 PK17369.9_19 PK03955.3 PK27826.1_2 PK21738.1 PK29163.1_4 PK00902.2_3 PK05707.1_4 PK11340.1 PK09004.2 PK19848.1 PK15357.1_2 PK24022.1_2
PK16720.1 PK12597.1 PK25505.2_2 PK00309.1 PK09074.2 PK25646.1 PK01587.2 PK02872.2 PK14084.1 PK15632.1_3 PK20436.1 PK12856.1 PK13503.1_5 PK19727.1_3 PK22249.1 PK06365.2 PK06049.1_2 PK06536.1_7 PK22008.1_2 PK00172.2_2 PK23978.2 PK05303.5 PK29283.1_2 PK16073.1_13 PK17369.9_7
PK15611.1 PK07688.3_3 PK20015.2 PK27296.1 PK10979.1_2 PK03634.2 PK06659.1_2 PK18774.2 PK14014.1 PK16296.2_2 PK25737.1 PK16093.1_4 PK18305.1 PK10122.4_4 PK02987.4_55 PK07515.1_3 PK14748.2_2 PK00841.1_2 PK09590.1 PK19841.1 PK26334.2_2 PK11261.6 PK08084.2_2 PK22088.1_8 PK11317.1
PK09842.1_2 PK17825.2 PK02664.2_3 PK13019.1 PK07453.2_2 PK04852.1_2 PK10080.2_2 PK02488.1_2 PK07700.1 PK28755.1_3 PK22870.1_4 PK03049.2_2 PK12231.1 PK03106.2 PK07599.1 PK10526.2 PK03242.3_2 PK29798.1_3 PK27070.1_349 PK01507.1 PK15365.1_2 PK20069.1_2 PK20924.1 PK17369.1_71 PK18672.1
PK03291.2_2 PK07119.1_2 PK27113.1 PK15592.1_3 PK13965.1_2 PK12856.1_2 PK00097.1_2 PK23086.1 PK21162.1 PK13985.2 PK18306.1 PK17369.9_5 PK14588.1_2 PK04790.1 PK16585.1 PK10941.1_2 PK01750.1 PK09726.1_2 PK13421.1 PK06749.1 PK24513.1 PK29849.1_2 PK00444.1_2 PK15419.2_2 PK20597.1_6
PK21422.1 PK10238.1_4 PK09726.1_3 PK22442.1 PK24629.2 PK07979.1_4 PK03955.1 PK12581.1 PK04642.3_4 PK07263.1_4 PK01510.1 PK00711.4 PK14567.1 PK10571.2_2 PK15665.1_2 PK16415.1_2 PK29234.1 PK24361.1_2 PK21558.1_3 PK00412.1 PK02060.1 PK05866.2_2 PK04058.1_3 PK04305.1 PK22383.1_3
PK22897.1_3 PK09645.1 PK12035.1 PK12748.1_3 PK25841.1_3 PK01081.1_2 PK19449.1_5 PK07997.1_2 PK03336.1_3 PK17325.1 PK19724.1 PK04222.2 PK27471.1 PK01337.1 PK07069.1 PK11834.1_2 PK03861.2_2 PK20642.2_2 PK23602.1_2 PK13455.1_3 PK18836.1_2 PK02052.1_2 PK27070.1_599 PK15093.1 PK21511.1
PK11314.1 PK25773.1 PK03191.1_2 PK03494.1_3 PK07499.1 PK23889.1 PK08645.1 PK03294.1 PK02677.1_37 PK20536.1 PK27646.1 PK01301.3 PK02837.1_3 PK20210.1_2 PK06754.2 PK02898.8_2 PK00766.1 PK09855.3_2 PK05172.4 PK16234.1 PK09672.4 PK08805.1 PK12035.3 PK01684.1 PK27070.1_612
PK16720.1_2 PK21870.1 PK05572.6 PK18077.1_2 PK15030.1 PK14345.1 PK05403.2 PK10080.4_3 PK18997.2 PK07105.1_3 PK04088.1_2 PK22368.1_2 PK27826.1 PK17196.1_2 PK28915.1 PK28815.1 PK04362.1_3 PK08596.1 PK02514.1_3 PK29418.1 PK16551.1 PK12075.1 PK13651.1_3 PK08605.1 PK20952.1
PK08082.1_3 PK20642.1 PK16299.1_216 PK07829.1_2 PK10941.1_3 PK01613.2 PK15100.1_3 PK27424.1_2 PK23379.1_2 PK26271.1 PK23299.1_32 PK26269.1 PK09708.1 PK11209.1 PK10944.2_2 PK12719.1 PK03182.1 PK02913.2_2 PK06401.2 PK06957.2 PK08932.1_2 PK22307.1_2 PK24284.1 PK06722.1 PK28193.1_2
PK25130.1 PK09414.1 PK06342.1_4 PK07955.1 PK03001.1 PK02834.1_2 PK04875.2_4 PK00782.1_3 PK14531.1 PK04757.1 PK10433.2 PK11771.2_3 PK02294.1_2 PK07091.1_2 PK08671.1 PK11897.1 PK06275.2 PK05871.1_2 PK27462.1 PK28502.1_3 PK07558.1_2 PK06844.1 PK05513.1_3 PK27070.1_473 PK20168.1
PK28889.1 PK06554.1_3 PK20168.1_2 PK24053.1 PK21793.1_2 PK18503.1 PK01113.1_3 PK19711.1_2 PK21100.1 PK05832.1_2 PK12051.2 PK09901.1 PK29844.1 PK26114.1_2 PK02980.3 PK04965.1 PK27081.1_2 PK00144.1_2 PK05660.1_3 PK11279.1_3 PK28920.1_3 PK11949.3 PK12663.2 PK16520.1 PK29306.1_2
PK19527.1 PK14521.1 PK24660.1 PK28286.1 PK06995.2 PK26633.1 PK15311.2_3 PK09043.1 PK01759.1 PK09226.1 PK07994.1 PK01073.1 PK10700.1_3 PK07598.1 PK01734.1 PK21525.1_2 PK17369.9_2 PK03405.1_2 PK11591.1_3 PK12788.1 PK03744.2_2 PK12525.1_2 PK26926.1_3 PK27642.1_2 PK10092.1
PK18088.1_3 PK25682.1_2 PK06990.1 PK09957.1_2 PK04227.1_3 PK13508.1 PK17959.1_2 PK25803.1_2 PK02490.1 PK15221.1_2 PK15019.1_3 PK18266.1_2 PK13924.1 PK27690.1 PK18897.2_2 PK29204.1_4 PK15411.1 PK04633.1 PK27979.1 PK03869.1 PK29217.1_2 PK26756.1_2 PK20279.1_2 PK05843.3_3 PK28148.1_2
PK10276.1_3 PK01464.1 PK08974.3 PK03261.2 PK05415.1 PK01009.1_3 PK22017.1 PK01737.1_2 PK13878.1 PK17959.1 PK10167.1_5 PK18999.1 PK03144.2 PK02580.1_3 PK19334.1 PK07029.1 PK04702.1_21 PK26089.1 PK21788.1_5 PK07305.1 PK03512.1 PK11136.1 PK00211.1 PK10563.1 PK13177.2
PK08950.1_7 PK13710.1_3 PK25144.1_2 PK20900.1 PK26121.1 PK02487.1 PK06828.1 PK15638.1_2 PK12657.1_3 PK08370.1 PK10276.1_2 PK07934.1_2 PK06134.1_3 PK09324.1_2 PK05702.1 PK13512.1 PK09827.1_2 PK11504.1 PK27070.1_459 PK10300.6_3 PK15260.1 PK04899.2_2 PK08430.1_2 PK22411.1_2 PK22392.1
PK17531.2 PK14588.1 PK16364.1_3 PK25888.1 PK04897.1_8 PK27448.1 PK16478.1 PK17369.9_11 PK20220.1_2 PK04161.2 PK12210.1_3 PK18965.1_2 PK07458.1_2 PK08935.3_2 PK07419.1 PK17539.3 PK23550.1_2 PK15764.2 PK10341.1_2 PK15744.1_4 PK12651.1 PK02930.1 PK20672.1_3 PK03657.1_3 PK02987.4_177
PK05901.2_2 PK18140.1 PK07670.1 PK02152.1_2 PK07032.1_4 PK19026.2 PK21327.1 PK25127.1_2 PK18162.1_2 PK22307.1 PK24042.2 PK23007.1 PK11025.1 PK22091.1 PK11159.1 PK11466.1 PK04517.1 PK23739.1 PK00275.5 PK06491.2_2 PK14665.3_2 PK09212.1_3 PK04117.1_2 PK04373.2 PK14748.2_3
PK02151.2 PK05908.1 PK07453.3 PK18494.1 PK19271.1_2 PK21242.1 PK24471.1 PK21570.1_2 PK17241.2 PK14968.1 PK11550.1 PK06491.2 PK17604.2 PK11460.3 PK13119.1_3 PK00309.1_2 PK06180.2 PK10377.2_3 PK28208.2_4 PK24822.1 PK01511.1 PK16057.1_4 PK06792.1 PK19466.3 PK06600.1
PK29679.1_2 PK10037.1_2 PK03104.1_3 PK22255.2_2 PK28779.1 PK10839.1 PK11751.1_2 PK03261.1_3 PK20173.4_2 PK19110.1_2 PK04667.3 PK20510.1_2 PK23982.2_4 PK06013.2 PK08270.1 PK07532.1_4 PK23921.1_2 PK22423.1_3 PK23713.1 PK04246.1 PK20724.1_2 PK10584.2 PK04759.4_2 PK14521.1_2 PK28692.1_2
PK18787.1 PK15770.1_6 PK21257.1_3 PK00408.1_3 PK06930.2_2 PK08774.2_2 PK27882.1 PK12254.1_3 PK14283.2_4 PK09005.1_2 PK03412.1 PK24196.1 PK10815.1 PK00202.6 PK11423.1 PK00872.1 PK07543.1_2 PK04177.1 PK23456.1_6 PK25512.1 PK27108.1_3 PK01733.3 PK17561.1_2 PK20443.1 PK10617.1_2
PK29302.1_3 PK20339.1_2 PK01869.1_2 PK04674.1 PK00784.2 PK08014.1 PK17819.1_2 PK05017.2 PK12437.1_2 PK09845.2_3 PK25745.1 PK11371.1_2 PK09805.1 PK27070.1_248 PK16724.1 PK14700.2_2 PK23790.1 PK16073.1_22 PK07429.1_2 PK05090.2 PK02054.1 PK26747.1 PK18858.1_2 PK29286.1 PK18558.1_6
PK04931.1 PK28333.1_2 PK28412.1_2 PK11000.1_3 PK13747.2_2 PK11099.1 PK26442.1 PK17369.1_36 PK01494.1_2 PK17369.9_6 PK20331.1 PK24698.1_2 PK09836.1 PK19864.1_2 PK10068.2 PK07408.1_2 PK05280.1 PK19439.2_2 PK13116.1_3 PK18109.1_4 PK04958.1_2 PK28550.1_2 PK24022.1_3 PK06545.1 PK18139.1_2
PK12775.2_2 PK16866.1_2 PK00711.3 PK28320.1 PK16908.1 PK26322.1 PK22680.2_2 PK20605.2 PK04903.1 PK24253.1 PK21219.1_4 PK16073.1_3 PK01413.2_2 PK25577.1_2 PK29811.1 PK14374.1 PK11118.1_2 PK06525.1 PK02487.2 PK10877.1 PK02698.1 PK02691.4 PK09744.1_4 PK04417.3_2 PK10877.2_2
PK18202.1_4 PK01642.1_3 PK29632.1 PK10902.1 PK09215.1_2 PK10865.2 PK01487.1_374 PK07255.1_3 PK01269.1 PK28412.1 PK28707.1 PK00367.2 PK23356.1 PK05172.3 PK05297.1_2 PK07317.2 PK18140.2 PK20902.1_2 PK12423.3 PK19026.1 PK17278.1_3 PK17212.1 PK16403.1_2 PK05166.3 PK20784.1
PK02265.1_2 PK22739.1_2 PK17839.1 PK00513.1 PK00872.3_2 PK07599.3 PK03349.1_2 PK02672.1_2 PK02097.2 PK02890.1 PK11335.1 PK01993.1_2 PK19330.1 PK04577.2 PK07077.1 PK08282.2_2 PK04417.2 PK10953.4_2 PK08027.3_3 PK03261.2_3 PK02083.3_2 PK18887.1 PK04276.1 PK17738.1_3 PK10075.2
PK14464.1 PK20212.1_2 PK25501.1_4 PK05480.1 PK09209.1 PK17368.2 PK27195.1_2 PK29204.1_3 PK04958.1 PK08179.1 PK20713.1 PK07718.1 PK12616.1 PK09585.1 PK11855.1 PK11513.1_2 PK20442.1 PK26497.1_3 PK12726.1 PK11446.1_3 PK04091.1_3 PK23703.1_3 PK09855.3_3 PK19724.1_2 PK22168.1
PK29010.1 PK16755.1 PK09654.1_4 PK07157.1_2 PK16752.1 PK19963.1 PK07736.1 PK23379.1 PK29256.1 PK00275.4_2 PK24495.1_2 PK16564.2 PK29441.1 PK22307.1_3 PK00390.4 PK23183.1 PK08635.1_2 PK07707.1 PK02877.1 PK16727.4_3 PK18611.2_2 PK11280.1 PK00148.1 PK09855.2_2 PK17499.1
PK18191.1 PK12551.1_2 PK01044.1_4 PK16073.1_11 PK25409.1 PK05213.1 PK27099.1_3 PK06491.2_3 PK12349.1 PK13036.1_2 PK26183.1 PK19720.1 PK12000.1_2 PK07900.2_4 PK23348.1_2 PK20905.1_2 PK15434.3_2 PK26500.1 PK07029.1_2 PK13386.1_2 PK10449.1 PK16061.1 PK09666.1 PK14756.5_2 PK02928.1
PK09842.1 PK13985.1_2 PK03955.2 PK01388.6_2 PK05423.3_2 PK02653.1 PK05867.1 PK28171.1_2 PK02271.1_5 PK01377.2_8 PK07690.1_3 PK21095.1 PK00133.1_2 PK20209.1_3 PK17088.1 PK09107.2 PK08523.2 PK16028.1_2 PK22510.2 PK16399.1 PK14968.1_4 PK18965.2_2 PK04593.1 PK23493.1_10 PK11018.1_36
PK22456.1_2 PK20141.1 PK11444.1_6 PK22889.1_2 PK20259.1 PK01853.1_2 PK28794.1_2 PK06770.2 PK28161.1_2 PK04577.1_2 PK23747.1 PK19466.3_2 PK08238.1_2 PK19452.1 PK11261.3 PK04830.1_2 PK19697.1 PK06533.1_2 PK07125.2_2 PK08950.1_3 PK20729.1 PK00301.1 PK06659.1 PK10359.1 PK08541.1
PK26807.1 PK05303.1_2 PK29634.1 PK11889.1 PK14424.1 PK06593.1 PK17074.2_2 PK29871.1 PK05784.5 PK29679.1 PK20761.1 PK00048.2 PK21124.1 PK12393.1_2 PK16967.1 PK01768.1_2 PK24483.1 PK04577.1 PK11283.1 PK19808.1_2 PK05651.1 PK07139.2 PK28387.1 PK11197.1 PK16639.1_2
PK15857.1 PK02653.1_2 PK00219.1 PK02265.1_4 PK08387.3 PK27338.1 PK15524.1_3 PK17468.1 PK18538.1_2 PK14216.1 PK01379.1 PK28709.1 PK04492.1_3 PK06957.1 PK19437.1 PK25832.1_3 PK23409.1_2 PK15122.1_2 PK08629.1_2 PK21373.1_3 PK17948.1_2 PK20881.2 PK11003.1_2 PK01364.1_3 PK23953.1
PK01527.2 PK20903.1 PK28563.1 PK14538.1_3 PK14045.1_2 PK08430.1 PK07151.1 PK19419.2_2 PK20041.1_2 PK15628.3 PK02084.1 PK03862.3 PK11825.1 PK01228.7_2 PK00053.1_4 PK24746.1_4 PK09441.1 PK16106.1 PK07438.1_2 PK22389.1_5 PK08129.1 PK17278.1 PK05871.2 PK05989.2 PK14968.1_3
PK21872.1 PK17016.1_3 PK19727.1_4 PK23861.1_3 PK29544.1_2 PK15608.1 PK20569.1_2 PK24197.1_2 PK02502.2_2 PK00841.1 PK09420.1 PK20708.1 PK29139.1 PK19196.1 PK16805.1 PK21105.2 PK24663.2 PK18558.1 PK04604.1 PK23357.3_2 PK11929.2 PK06930.1_2 PK23554.1_3 PK21132.1 PK15680.2
PK14024.1_2 PK05345.1 PK18377.1_3 PK13194.1 PK12646.1 PK08382.1 PK08027.1_2 PK13900.1_2 PK06792.2 PK09383.1_2 PK14112.1 PK26734.1_2 PK25618.1 PK03898.1 PK02715.1 PK07787.2 PK05767.1 PK15055.1_2 PK18406.1_2 PK27070.1_630 PK10433.3_2 PK10964.1 PK29812.1 PK06188.1_2 PK10992.2_2
PK07526.1 PK28976.1_2 PK17234.2_2 PK10200.1 PK06535.1 PK29848.1 PK25215.1 PK02611.9_2 PK07867.4 PK19861.1 PK03422.2 PK26507.1_2 PK20395.1 PK05806.1 PK10632.1 PK09998.1_4 PK15248.1_2 PK00872.3 PK00736.3 PK00665.1 PK02293.2_4 PK12657.2_4 PK03511.1_2 PK25296.2 PK13904.1_2
PK16895.1_2 PK06551.2 PK29064.1_5 PK10271.2_3 PK09827.1 PK07119.1_3 PK29115.1 PK07091.1 PK15928.5 PK18266.1 PK04432.1 PK09114.1_2 PK04642.1_4 PK11704.1_2 PK10080.2 PK29701.1_2 PK15260.1_2 PK06602.1_3 PK09457.2 PK26697.1 PK26402.1_5 PK20960.1 PK25092.1 PK04163.1 PK07565.1
PK02913.2 PK15715.1 PK03388.2 PK07882.1_2 PK12657.3_3 PK23858.1 PK24688.1_2 PK16914.1 PK15390.1_5 PK03243.1 PK14510.1 PK28228.1_3 PK04002.1_3 PK18965.1_3 PK09153.1_3 PK03849.1_2 PK12959.1 PK04662.1 PK03849.3 PK28395.1_2 PK05234.1 PK14658.1_2 PK25013.1 PK09588.1 PK02288.2
PK05966.1 PK18444.1 PK06995.1_3 PK23858.1_2 PK02743.2 PK05339.3 PK10486.1 PK00478.1_3 PK24933.1_2 PK03349.1 PK22171.3_2 PK18998.1 PK21681.1_2 PK27242.1 PK22690.1_3 PK10259.1 PK00684.1 PK11421.1 PK09825.1 PK12275.6_3 PK09266.1_4 PK18659.1_2 PK07509.1 PK00957.1 PK06795.1
PK01441.1 PK26511.1_2 PK16191.1 PK04463.1 PK02152.1 PK17308.1_2 PK29536.1 PK08576.2 PK15434.3 PK17346.1_2 PK02083.2_2 PK03461.1 PK02262.1_2 PK02603.1 PK08039.1_4 PK03035.1 PK05982.1 PK10781.1_2 PK23357.1_3 PK02074.1 PK08084.2 PK22458.1_3 PK28336.1_2 PK13799.2_3 PK02487.1_3
PK09408.4_3 PK10490.1_2 PK09051.1_4 PK03132.1_2 PK24071.1_2 PK01865.1_2 PK05008.1 PK24607.1 PK13214.1_3 PK03074.1_2 PK26031.1 PK02697.1 PK12463.1 PK24663.1_2 PK03991.1_4 PK16390.1 PK14101.1 PK16805.2 PK02987.4_33 PK05423.2 PK06824.1_4 PK10071.1 PK13881.1 PK02271.1_4 PK17030.1_2
PK09407.3 PK05271.1 PK13165.2 PK12744.1 PK16510.1 PK29439.1 PK02843.2 PK01970.1_29 PK29017.1 PK27070.1_341 PK18140.1_2 PK17369.1_8 PK16604.1_2 PK01350.1 PK22960.1_22 PK06602.2_2 PK06423.1_2 PK22458.2_2 PK04253.2_2 PK01972.4_3 PK29648.1_2 PK26178.1 PK01622.1 PK10301.1 PK18572.1_2
PK13688.1_2 PK25494.1 PK13431.1 PK23445.1_2 PK18640.1 PK18672.2 PK09622.1 PK06389.1 PK13754.1 PK11591.1 PK11018.1_11 PK16962.1_3 PK09118.1_2 PK28321.1_3 PK15647.1_2 PK05186.1_3 PK03050.1 PK03487.1 PK03232.2_2 PK12718.1 PK02161.1 PK12849.3 PK14823.1 PK08681.4 PK14548.1_18
PK27750.1_3 PK06390.1_3 PK15665.2_3 PK27070.1_206 PK18091.1 PK16673.1_2 PK06377.5 PK08635.1_4 PK10473.1 PK11158.2 PK11502.3 PK07076.1 PK02611.1_6 PK06275.2_2 PK09535.1_2 PK02997.1_4 PK29427.1_3 PK26726.1 PK17369.3_3 PK00704.1 PK19224.1 PK02611.1_3 PK12972.1_3 PK03978.2_3 PK04397.1
PK14072.1 PK17525.1 PK09075.1 PK07458.1 PK16360.5 PK08529.2_2 PK22099.1_2 PK12151.1 PK27450.1_2 PK11261.6_2 PK29585.1_3 PK13701.1_2 PK14431.1_2 PK10359.1_3 PK03418.1 PK00446.1_5 PK21140.1 PK15294.1_2 PK08144.3_3 PK25803.1_3 PK03336.3 PK01023.14_147 PK13116.1_2 PK01993.1 PK00445.1_2
PK11018.3 PK07354.2 PK02819.1 PK00091.3_2 PK06633.1 PK20377.1 PK00102.1 PK20746.1 PK16239.2 PK01759.1_2 PK29646.1_2 PK09980.1 PK24386.2_2 PK20704.1 PK07426.1_3 PK11452.2 PK15637.2 PK22602.1 PK06133.1 PK26934.1_2 PK20342.1_4 PK20587.1_6 PK16086.1_2 PK15777.1 PK26178.1_3
PK17248.2 PK29015.1 PK05814.2_2 PK24030.1_2 PK13701.1 PK28830.1_2 PK01387.1 PK25246.1_2 PK02576.1 PK05334.1 PK07378.2_2 PK17408.1_2 PK11896.1 PK05080.1_3 PK21151.1_3 PK29528.1 PK23003.2_2 PK04837.1_2 PK11930.2 PK09237.1 PK07129.1_3 PK23917.1 PK04362.3_2 PK02782.1_2 PK24197.1_3
PK10433.5_2 PK17913.1 PK29585.1_2 PK22417.1_2 PK27642.1 PK28755.1_4 PK07453.2 PK04894.1 PK10101.1 PK14283.1 PK11927.1_2 PK09389.1_2 PK25197.1_2 PK24628.1_2 PK13616.1 PK22277.1 PK23931.1_2 PK03643.2 PK17797.1_2 PK10041.1 PK09324.1_3 PK09665.1 PK12900.2 PK16415.1 PK25841.1_2
PK16777.1_2 PK14748.1_2 PK06640.2_4 PK12746.1_2 PK22114.1_5 PK20591.1 PK26589.1 PK03606.1 PK14283.1_4 PK12651.2_2 PK08605.1_3 PK03191.1 PK09305.1_3 PK28935.1 PK09997.2_2 PK16777.1 PK19400.1 PK18659.1 PK06669.3_2 PK12155.1_2 PK21291.1 PK12600.1 PK03449.1_2 PK01217.1 PK18667.1
PK17347.1 PK04111.2_2 PK01487.1_328 PK21370.1 PK04161.2_2 PK02978.1_2 PK28316.1 PK27235.1 PK05947.1_2 PK18444.3 PK04129.2_3 PK02082.1 PK20040.1_3 PK26839.1 PK08523.1 PK19439.2 PK27662.2 PK07076.1_3 PK05014.1 PK08108.2 PK08145.2 PK24567.1_2 PK06863.1_2 PK22445.1_2 PK21243.1
PK03512.1_4 PK06170.2_3 PK00444.1 PK12754.1 PK16299.1_53 PK19934.1 PK03892.1 PK22521.2 PK04748.2 PK10877.1_2 PK15785.2 PK07214.1_2 PK13799.2 PK19794.1 PK01100.4_3 PK26688.1_2 PK03265.1 PK21719.1_2 PK18601.1 PK06719.1 PK17607.1_2 PK10227.1 PK01873.3 PK16588.1 PK07384.1_2
PK17846.1_4 PK09335.1_3 PK11399.1_2 PK12745.1_2 PK11737.1 PK08862.1_3 PK20667.1 PK10468.1_2 PK18060.1 PK01800.1 PK00692.1 PK29041.1 PK15455.1 PK04117.1 PK07403.1_2 PK09721.1_2 PK02097.1 PK20173.3_2 PK11709.1_2 PK09458.3 PK24376.1 PK23142.1 PK08519.1 PK01582.1_4 PK15899.1
PK27802.1 PK19070.1_2 PK01969.2 PK11669.1_2 PK20433.1_2 PK27616.1 PK12427.1_5 PK18319.1_2 PK09196.1_2 PK06049.1 PK08055.1_3 PK06147.2_2 PK01642.1 PK16511.1 PK17223.2 PK28748.1_2 PK02151.3 PK18334.1 PK00932.2 PK16702.4_2 PK14256.1 PK09506.1_4 PK28205.2 PK03538.1 PK25155.1_6
PK19125.1_3 PK23503.1 PK10433.5 PK05843.5 PK02799.1_4 PK12210.1 PK10468.1 PK11871.1_2 PK07600.1 PK07955.1_2 PK07075.1 PK24433.1_3 PK02641.1_2 PK13582.3 PK27072.1 PK19095.1_3 PK07709.3_2 PK03261.1_2 PK27263.1 PK16462.2_2 PK01113.1_2 PK29266.1_2 PK12927.1_2 PK21864.4_2 PK17476.1_2
PK02664.2_2 PK25273.1_3 PK05117.2_2 PK02946.1_2 PK26344.1 PK04256.10 PK23713.1_2 PK00382.1_3 PK29376.1 PK04312.1_2 PK09957.2_2 PK04153.1 PK04131.1 PK27043.1 PK25169.1_2 PK22273.1 PK14852.2 PK15635.1 PK15055.1 PK04744.1 PK10798.1 PK19216.1_2 PK12598.3 PK21219.1_6 PK08570.1
PK03327.2 PK13615.1 PK13041.1_3 PK08095.2_3 PK19686.1_2 PK26066.1_2 PK24700.1_5 PK22294.1 PK07709.4 PK02088.1 PK19252.1 PK27366.1_4 PK01904.1_2 PK22046.1 PK09855.3 PK03336.3_2 PK04642.2_4 PK22881.1 PK13991.1 PK09855.2 PK03744.2 PK25296.2_2 PK23185.1_2 PK14756.2_6 PK09502.1_2
PK03494.1_2 PK05703.1_2 PK24898.1 PK19027.1 PK25218.1_2 PK20814.1_2 PK28271.1 PK09238.1 PK06945.1 PK17369.9_3 PK11915.1 PK15665.2_4 PK17131.1 PK10329.1 PK22521.1 PK20841.1_3 PK09004.1 PK01915.3 PK28709.1_2 PK11107.1_2 PK20408.1_2 PK29427.1_2 PK22296.1_2 PK21436.1_4 PK06592.1
PK07949.1_3 PK18908.1_2 PK04312.1 PK01684.2 PK17605.1 PK01295.1_3 PK00945.1_2 PK03956.1_2 PK29113.1 PK05465.1 PK14447.1_3 PK05948.2 PK01599.1 PK12275.4_5 PK09684.1 PK00463.1_2 PK25030.2 PK10892.1 PK04894.2 PK06518.1_2 PK25346.1_2 PK11261.3_3 PK16955.1 PK03104.1 PK02799.1_2
PK05178.1 PK20667.1_2 PK06643.1_2 PK28108.1 PK02509.1_3 PK16061.1_2 PK03478.3 PK06080.1_2 PK02744.1 PK13985.2_2 PK00702.9 PK10612.1_2 PK07050.1 PK13481.1_2 PK04458.1_2 PK14658.1 PK27833.1 PK01692.10 PK24745.1 PK03104.1_2 PK04941.1_3 PK23357.2_2 PK29320.1 PK11232.1_2 PK16922.1_3
PK21144.1 PK17369.1_33 PK03054.1_2 PK04941.1_2 PK02998.2_2 PK12651.1_3 PK03232.2 PK22323.1 PK20109.1 PK04585.1_2 PK16258.4 PK16011.1_2 PK08932.1 PK02168.1_2 PK25455.1_3 PK09631.1 PK06922.1 PK00066.1_2 PK10836.8_3 PK23631.1 PK05104.2 PK12308.4_3 PK02890.1_2 PK09442.1_2 PK05266.1
PK21729.1 PK27070.1_526 PK23565.2 PK09222.1 PK15757.1 PK02376.1 PK13924.2 PK02611.2_4 PK29710.1_2 PK07214.1 PK16897.1_4 PK06770.1 PK18188.1 PK27070.1_158 PK02648.1 PK00736.1 PK11197.2 PK14481.1_2 PK29166.1_3 PK04161.1 PK02989.1 PK01737.2 PK11751.1 PK27070.1_472 PK28496.1
PK01656.2_3 PK09349.1_2 PK27809.1_3 PK06521.1_2 PK04812.1_2 PK05843.3 PK01429.1_2 PK10448.1 PK10271.2_2 PK06378.1_3 PK23202.1 PK11761.1 PK10071.1_2 PK05843.1_4 PK11230.1_2 PK24296.1_2 PK09408.4_6 PK05228.2 PK17481.1_2 PK25780.1 PK04417.2_2 PK22762.1_2 PK14177.2 PK13985.3 PK11332.1
PK18860.1_14 PK00713.2_2 PK09082.1 PK17505.1 PK23531.1 PK25841.1_4 PK14587.1 PK00885.3 PK28775.1_3 PK13065.1 PK01658.1 PK06614.4_181 PK08488.1_2 PK09733.1_3 PK14737.1 PK08049.1 PK27577.1 PK27327.1_2 PK13689.1_4 PK24594.1 PK19363.1_2 PK13431.3 PK28546.1 PK02799.1_3 PK17707.1_12
PK00984.2 PK12041.2 PK09494.1_2 PK12775.1_2 PK10705.1 PK07138.1 PK05278.1_2 PK20027.1 PK19607.1 PK13481.1_4 PK27304.2 PK09157.1_2 PK11603.1_2 PK09594.1 PK16416.2 PK16073.1_15 PK24629.2_2 PK11175.1 PK23718.2 PK22857.1 PK00713.2 PK18780.1_2 PK19593.1_2 PK17095.1 PK08596.1_2
PK27005.1_4 PK10620.2_2 PK27593.1_2 PK21227.1_3 PK10391.1_5 PK21323.1_6 PK16299.1_368 PK03978.1_7 PK18139.1_3 PK24428.2 PK10319.1_2 PK16992.1 PK03707.3 PK27516.1 PK23641.1 PK26679.1 PK11016.1
